L-homocysteine biosynthesis in Chryseobacterium flavum

Class: Amino-acid biosynthesis. Proteins placed by automatic annotation (unreviewed entries).

Sub-pathway: L-homocysteine from S-adenosyl-L-homocysteine
Step 1 of 1: adenosylhomocysteinase (EC 3.13.2.1). Genes: ahcY (DRF59_18405, A0A3D9CH31)
  S-adenosyl-L-homocysteine + H2O = L-homocysteine + adenosine [RHEA:21708]
